Urate degradation in Lobosporangium transversale

Class: Purine metabolism. Proteins placed by automatic annotation (unreviewed entries).

Sub-pathway: (S)-allantoin from urate
Step 1 of 3: factor independent urate hydroxylase (EC 1.7.3.3). Genes: BCR41DRAFT_360228 (A0A1Y2GCS9), BCR41DRAFT_360431 (A0A1Y2GE63)
  urate + O2 + H2O = 5-hydroxyisourate + H2O2 [RHEA:21368]
